Carbohydrate-active enzymes of one genome, by CAZy family (locus or protein name [GenBank protein]).
Glycoside Hydrolases (GH) in 103 proteins; GlycosylTransferases (GT) in 68 proteins; Polysaccharide Lyases (PL) in 2 proteins; Carbohydrate Esterases (CE) in 9 proteins; Auxiliary Activitys (AA) in 5 proteins; Carbohydrate-Binding Modules (CBM) in 59 proteins

GH1
  R2B67_02565 [WOP07487.1]
  R2B67_23875 [WOP11384.1]
  R2B67_11205 [WOP09102.1]
  R2B67_15555 [WOP09886.1]
  R2B67_08695 [WOP08630.1]
  R2B67_05735 [WOP08088.1]
GH2
  R2B67_34035 [WOP13267.1]
GH2+CBM42
  R2B67_34045 [WOP13269.1]
GH3
  R2B67_26500 [WOP11872.1]
  R2B67_14930 [WOP13751.1]
  R2B67_24295 [WOP11463.1]
  R2B67_10370 [WOP08946.1]
GH4
  R2B67_24940 [WOP11580.1]
  R2B67_03815 [WOP07727.1]
GH5
  R2B67_05260 [WOP08000.1]
  R2B67_10140 [WOP08901.1]
GH6
  R2B67_11360 [WOP09128.1]
  R2B67_23685 [WOP11351.1]
  R2B67_09560 [WOP08789.1]
GH6+CBM3
  R2B67_01135 [WOP07218.1]
GH13
  R2B67_35365 [WOP13508.1]
  R2B67_27395 [WOP12037.1]
  R2B67_09415 (TreS) [WOP08762.1]
  R2B67_09410 [WOP08761.1]
  R2B67_05700 (TreY) [WOP08083.1]
GH13+CBM20
  R2B67_27405 [WOP12039.1]
GH13+CBM41+CBM41+CBM48+GH13
  R2B67_27410 (PulA) [WOP12040.1]
GH15
  R2B67_29675 [WOP13912.1]
  R2B67_29335 [WOP12402.1]
GH16
  R2B67_33395 [WOP13149.1]
  R2B67_24080 [WOP11422.1]
GH16+CBM13
  R2B67_35600 [WOP13550.1]
GH18
  R2B67_34765 [WOP13393.1]
  R2B67_31560 [WOP12807.1]
  R2B67_11430 [WOP09139.1]
GH18+CBM5
  R2B67_31435 [WOP12784.1]
GH20
  R2B67_23960 [WOP13861.1]
  R2B67_23050 [WOP11232.1]
  R2B67_05170 [WOP07982.1]
  R2B67_12655 [WOP09367.1]
GH23
  R2B67_16485 [WOP10055.1]
GH25
  R2B67_35020 [WOP13444.1]
  R2B67_10045 [WOP08882.1]
GH29
  R2B67_05730 (fragment) [WOP08087.1]
GH30+CBM13
  R2B67_35470 [WOP13528.1]
GH31
  R2B67_31715 [WOP12838.1]
GH35
  R2B67_28525 [WOP12251.1]
GH43
  R2B67_20925 [WOP10842.1]
GH55
  R2B67_11070 [WOP09075.1]
GH64
  R2B67_08520 [WOP13676.1]
  R2B67_35615 [WOP13553.1]
GH65
  R2B67_15425 [WOP09863.1]
GH65+CBM32
  R2B67_11455 [WOP09144.1]
GH75
  R2B67_04845 [WOP07921.1]
GH77
  R2B67_25000 (MalQ) [WOP11591.1]
GH81
  R2B67_15535 (fragment) [WOP13765.1]
GH84+CBM32
  R2B67_24990 [WOP11589.1]
GH87+CBM32
  R2B67_04550 [WOP07865.1]
GH92
  R2B67_06175 [WOP08170.1]
  R2B67_24010 [WOP11408.1]
GH101+CBM51
  R2B67_08515 [WOP08598.1]
GH109
  R2B67_32515 [WOP12986.1]
GH114
  R2B67_35385 [WOP13512.1]
GH154
  R2B67_03000 [WOP07572.1]
GH158+CBM32
  R2B67_02575 [WOP07489.1]
GH171
  R2B67_30175 [WOP12550.1]
GH178
  R2B67_26905 [WOP11947.1]
GH184
  R2B67_08525 [WOP08599.1]
  R2B67_10995 [WOP09061.1]
GH193
  R2B67_11210 [WOP09103.1]
GHnc
  R2B67_35195 [WOP13477.1]
  R2B67_28635 [WOP12270.1]
  R2B67_29470 [WOP12428.1]
  R2B67_05340 [WOP08016.1]
  R2B67_03650 [WOP07696.1]
  R2B67_11675 [WOP09185.1]
  R2B67_06905 [WOP08309.1]
  R2B67_01610 [WOP07307.1]
GHnc+CBM50
  R2B67_22190 [WOP11077.1]
  R2B67_02535 [WOP07482.1]
  R2B67_22195 [WOP11078.1]
GT1
  R2B67_24645 [WOP13870.1]
  R2B67_24695 [WOP11533.1]
  R2B67_24650 [WOP11524.1]
  R2B67_05655 (MgT) [WOP08074.1]
  R2B67_24660 [WOP11526.1]
  R2B67_24840 [WOP11561.1]
  R2B67_24700 [WOP11534.1]
  R2B67_24655 [WOP11525.1]
GT2
  R2B67_31585 [WOP12812.1]
  R2B67_33785 [WOP13219.1]
  R2B67_25295 [WOP11646.1]
  R2B67_25345 [WOP13874.1]
  R2B67_12595 [WOP09357.1]
  R2B67_18690 [WOP10440.1]
  R2B67_02040 [WOP07387.1]
  R2B67_10415 [WOP08955.1]
  R2B67_22865 [WOP11198.1]
  R2B67_24085 [WOP11423.1]
  R2B67_22830 [WOP11192.1]
  R2B67_09580 [WOP08793.1]
  R2B67_22850 [WOP11195.1]
  R2B67_10440 [WOP08959.1]
  R2B67_17330 [WOP10195.1]
  R2B67_11390 [WOP09133.1]
  R2B67_22570 [WOP11147.1]
GT2+GT2
  R2B67_06095 [WOP08154.1]
GT4
  R2B67_26895 [WOP11945.1]
  R2B67_29800 [WOP12483.1]
  R2B67_25310 [WOP11649.1]
  R2B67_01550 [WOP13613.1]
  R2B67_31080 [WOP12714.1]
  R2B67_25290 [WOP11645.1]
  R2B67_29610 [WOP12450.1]
  R2B67_33295 [WOP13131.1]
  R2B67_27860 [WOP12126.1]
  R2B67_02140 (GlgA) [WOP07406.1]
  R2B67_10405 [WOP08953.1]
  R2B67_16015 (MshA) [WOP09970.1]
  R2B67_06415 [WOP08215.1]
  R2B67_22860 [WOP11197.1]
  R2B67_06395 [WOP08211.1]
  R2B67_01575 [WOP07300.1]
  R2B67_08065 [WOP08521.1]
  R2B67_10790 [WOP09022.1]
GT20
  R2B67_15705 [WOP09913.1]
GT28
  R2B67_28110 (MurG) [WOP12172.1]
  R2B67_09520 [WOP08781.1]
GT35
  R2B67_09405 (GlgP) [WOP08760.1]
GT39
  R2B67_21790 [WOP11001.1]
GT51
  R2B67_06190 [WOP13652.1]
  R2B67_11625 [WOP09175.1]
  R2B67_19615 [WOP10612.1]
  R2B67_17810 [WOP10281.1]
  R2B67_23350 [WOP11288.1]
GT81
  R2B67_15700 [WOP09912.1]
GT87
  R2B67_26815 [WOP11931.1]
GT119
  R2B67_28105 (FtsW) [WOP12171.1]
  R2B67_25250 (RodA) [WOP11637.1]
  R2B67_09935 [WOP08861.1]
  R2B67_18130 [WOP10339.1]
GTnc
  R2B67_27055 [WOP11974.1]
  R2B67_03350 [WOP13628.1]
  R2B67_25305 [WOP11648.1]
  R2B67_22630 [WOP11159.1]
  R2B67_22855 [WOP11196.1]
  R2B67_02950 [WOP07563.1]
  R2B67_11720 [WOP09193.1]
  R2B67_09085 [WOP08702.1]
PL8
  R2B67_00610 [WOP07118.1]
PL31
  R2B67_28665 [WOP12276.1]
CE1
  R2B67_09130 [WOP08710.1]
CE4
  R2B67_10050 [WOP08883.1]
  R2B67_05890 [WOP08117.1]
  R2B67_20015 [WOP10685.1]
  R2B67_02385 [WOP07454.1]
CE9
  R2B67_15730 (NagA) [WOP09918.1]
CE12
  R2B67_06090 [WOP08153.1]
CE14
  R2B67_12115 (McA) [WOP09270.1]
  R2B67_11085 (MshB) [WOP09078.1]
AA10
  R2B67_29965 [WOP12512.1]
  R2B67_35255 [WOP13488.1]
  R2B67_23705 [WOP11353.1]
  R2B67_23920 [WOP11393.1]
  R2B67_01880 [WOP07358.1]
CBM2+GH18
  R2B67_35115 [WOP13965.1]
  R2B67_23840 [WOP11377.1]
  R2B67_09730 [WOP08822.1]
CBM3+GHnc
  R2B67_05175 [WOP07983.1]
CBM5+GH19
  R2B67_19355 [WOP10563.1]
CBM6
  R2B67_26430 [WOP11858.1]
  R2B67_04100 [WOP07781.1]
  R2B67_03115 [WOP07593.1]
CBM6+CBM13
  R2B67_35605 [WOP13551.1]
CBM6+GH99
  R2B67_26435 [WOP11859.1]
CBM11+GH3
  R2B67_08690 [WOP08629.1]
CBM12
  R2B67_20080 [WOP10697.1]
  R2B67_20075 [WOP10696.1]
CBM13
  R2B67_35610 [WOP13552.1]
  R2B67_06880 [WOP08304.1]
  R2B67_04175 [WOP07795.1]
  R2B67_11605 [WOP09171.1]
  R2B67_08620 [WOP08617.1]
  R2B67_01110 [WOP07213.1]
CBM13+GH18
  R2B67_33400 [WOP13150.1]
CBM16+GH18
  R2B67_11835 [WOP09216.1]
  R2B67_07960 [WOP08500.1]
CBM25+CBM25+GH13
  R2B67_34090 [WOP13278.1]
CBM32+CBM32+CBM32+GH87
  R2B67_34155 [WOP13287.1]
CBM32+CBM32+GH16
  R2B67_34680 [WOP13376.1]
CBM32+GH158+CBM32
  R2B67_23435 [WOP11301.1]
CBM32+GH55
  R2B67_34675 [WOP13375.1]
  R2B67_23430 [WOP13859.1]
CBM32+GH87
  R2B67_01335 [WOP07255.1]
CBM35
  R2B67_25875 [WOP11756.1]
  R2B67_15745 [WOP09920.1]
  R2B67_05785 [WOP08098.1]
CBM48+GH13
  R2B67_09295 (GlgX) [WOP08740.1]
  R2B67_05740 (TreZ) [WOP08089.1]
  R2B67_05695 (GlgX) [WOP08082.1]
  R2B67_09425 (GlgB) [WOP08764.1]
CBM50
  R2B67_03280 [WOP07624.1]
  R2B67_09205 [WOP08724.1]
CBM50+GHnc
  R2B67_01355 [WOP07259.1]
CBM96
  R2B67_06375 [WOP08208.1]
CBMnc
  R2B67_25715 [WOP11724.1]
  R2B67_34050 [WOP13270.1]

Name of this entry: Streptomyces cyaneofuscatus 89-2-2.